One subsystem of EMBL GEMs Nocardia arizonensis W9405, a genome-scale metabolic model of Nocardia arizonensis W9405: 68 reactions and 65 genes.
The model file names no subsystems; reactions are grouped by the subsystem or pathway that their identifiers have in BiGG, VMH, KEGG or MetaCyc, so a group may be only a fragment of its pathway.

1. L arabinitol transport via passive diffusion
   L Arabinitol [extracellular space] <-> L Arabinitol [cytosol]

2. 4 aminobenzoate extracellular to cytosol
   4-Aminobenzoate [extracellular space] <-> 4-Aminobenzoate [cytosol]

3. ACYSBMNt
   Acetyl-cystine-bimane [cytosol] <-> Acetyl-cystine-bimane [extracellular space]

4. L-arabinose transport via proton symport
   L-Arabinose [extracellular space] + H+ [extracellular space] <-> L-Arabinose [cytosol] + H+ [cytosol]
   Genes: WP_082393521.1

5. BMNt
   Bimane [cytosol] <-> Bimane [extracellular space]

6. Butanesulfonate transport via ABC system
   ATP [cytosol] + H2O [cytosol] + Butanesulfonate [extracellular space] -> ADP [cytosol] + H+ [cytosol] + Phosphate [cytosol] + Butanesulfonate [cytosol]
   Genes: WP_054811365.1 and WP_082393093.1 and WP_082393406.1

7. Cadmium transport out via ABC system, EC 3.6.3.46
   ATP [cytosol] + Cadmium [cytosol] + H2O [cytosol] -> ADP [cytosol] + H+ [cytosol] + Phosphate [cytosol] + Cadmium [extracellular space]
   Genes: WP_054811718.1 or WP_054814657.1

8. Choline transport via ABC system
   ATP [cytosol] + H2O [cytosol] + Choline [extracellular space] -> ADP [cytosol] + Choline [cytosol] + H+ [cytosol] + Phosphate [cytosol]
   Genes: WP_054816370.1 and WP_054816371.1 and WP_054816372.1 and WP_082393532.1

9. Cobalt (Co+2) transport via diffusion (extracellular to cytoplasm)
   Co2+ [cytosol] <-> Co2+ [extracellular space]
   Genes: WP_082393526.1

10. L-carnitine transport via ABC system
   ATP [cytosol] + H2O [cytosol] + L-Carnitine [extracellular space] -> ADP [cytosol] + L-Carnitine [cytosol] + H+ [cytosol] + Phosphate [cytosol]
   Genes: WP_054816370.1 and WP_054816371.1 and WP_054816372.1 and WP_082393532.1

11. Cytosine transport in via proton symport
   Cytosine [extracellular space] + H+ [extracellular space] -> Cytosine [cytosol] + H+ [cytosol]
   Genes: WP_054811881.1

12. Diacetyl transport out via proton antiport
   H+ [extracellular space] + Diacetyl [cytosol] -> H+ [cytosol] + Diacetyl [extracellular space]

13. Dipeptide transport via ABC system  cgly
   ATP [cytosol] + H2O [cytosol] + Cys-Gly [extracellular space] -> ADP [cytosol] + Cys-Gly [cytosol] + H+ [cytosol] + Phosphate [cytosol]
   Genes: WP_054811567.1 and WP_054811569.1 and WP_054816813.1 and WP_054816923.1

14. D-serine transport via proton symport
   H+ [extracellular space] + D-Serine [extracellular space] <-> H+ [cytosol] + D-Serine [cytosol]

15. Ethanesulfonate transport via ABC system
   ATP [cytosol] + H2O [cytosol] + Ethanesulfonate [extracellular space] -> ADP [cytosol] + H+ [cytosol] + Phosphate [cytosol] + Ethanesulfonate [cytosol]
   Genes: WP_054811365.1 and WP_082393093.1 and WP_082393406.1

16. Iron (II) transport via ABC system
   ATP [cytosol] + H2O [cytosol] + Fe2+ [extracellular space] -> ADP [cytosol] + Fe2+ [cytosol] + H+ [cytosol] + Phosphate [cytosol]
   Genes: WP_054813639.1

17. Ferric iron uptake, plasma membrane
   Fe3+ [extracellular space] -> Fe3+ [cytosol]
   Genes: WP_054811688.1 or (WP_054814594.1 and WP_082393232.1 and WP_082393256.1)

18. D galactose transport in via proton symport
   D-Galactose [extracellular space] + H+ [extracellular space] -> D-Galactose [cytosol] + H+ [cytosol]
   Genes: WP_054811520.1 or WP_082393521.1

19. D-glucose transport via ABC system, EC 3.6.3.17
   ATP [cytosol] + H2O [cytosol] + D-Glucose [extracellular space] -> ADP [cytosol] + D-Glucose [cytosol] + H+ [cytosol] + Phosphate [cytosol]
   Genes: WP_054815372.1 and WP_054816417.1 and WP_082393372.1

20. L-glutamine transport via ABC system, EC 3.6.3.21
   ATP [cytosol] + H2O [cytosol] + L-Glutamine [extracellular space] -> ADP [cytosol] + L-Glutamine [cytosol] + H+ [cytosol] + Phosphate [cytosol]
   Genes: WP_054814178.1 and WP_054814406.1 and WP_054814407.1 and WP_082392902.1

21. L-glutamate transport via ABC system, EC 3.6.3.21
   ATP [cytosol] + H2O [cytosol] + L-Glutamate [extracellular space] -> ADP [cytosol] + L-Glutamate [cytosol] + H+ [cytosol] + Phosphate [cytosol]
   Genes: WP_054812806.1 and WP_054812807.1

22. Glycine betaine transport via ABC system
   ATP [cytosol] + H2O [cytosol] + Glycine betaine [extracellular space] -> ADP [cytosol] + Glycine betaine [cytosol] + H+ [cytosol] + Phosphate [cytosol]
   Genes: WP_054816370.1 and WP_054816371.1 and WP_054816372.1 and WP_082393532.1

23. Glycine betaine transport via proton symport, reversible
   Glycine betaine [extracellular space] + H+ [extracellular space] <-> Glycine betaine [cytosol] + H+ [cytosol]

24. Sn-Glycerol 3-phosphate transport via ABC system, EC 3.6.3.20
   ATP [cytosol] + H2O [cytosol] + Glycerol 3-phosphate [extracellular space] -> ADP [cytosol] + Glycerol 3-phosphate [cytosol] + H+ [cytosol] + Phosphate [cytosol]
   Genes: WP_054815232.1 and WP_054815233.1 and WP_054815234.1 and WP_082393362.1

25. Hexadecanoate transport via proton symport
   H+ [periplasm] + Hexadecanoate (n-C16:0) [periplasm] -> H+ [cytosol] + Hexadecanoate (n-C16:0) [cytosol]
   Genes: WP_054811391.1

26. Hexanesulfonate transport via ABC system
   ATP [cytosol] + H2O [cytosol] + Hexanesulfonate [extracellular space] -> ADP [cytosol] + H+ [cytosol] + Phosphate [cytosol] + Hexanesulfonate [cytosol]
   Genes: WP_054811365.1 and WP_082393093.1 and WP_082393406.1

27. Mercury transport
   Hg2+ [extracellular space] <-> Hg2+ [cytosol]
   Genes: WP_054816185.1

28. L histidine reversible transport via proton symport
   H+ [extracellular space] + L-Histidine [extracellular space] <-> H+ [cytosol] + L-Histidine [cytosol]
   Genes: WP_054814272.1

29. Indoleacetaldehyde transport  extracellular
   Indole 3 acetaldehyde [cytosol] <-> Indole 3 acetaldehyde [extracellular space]

30. Inosine transport in via proton symport
   H+ [extracellular space] + Inosine [extracellular space] -> H+ [cytosol] + Inosine [cytosol]

31. Isethionate transport via ABC system
   ATP [cytosol] + H2O [cytosol] + Isethionate [extracellular space] -> ADP [cytosol] + H+ [cytosol] + Phosphate [cytosol] + Isethionate [cytosol]
   Genes: WP_054811365.1 and WP_082393093.1 and WP_082393406.1

32. L-leucine transport in via sodium symport
   L-Leucine [periplasm] + Sodium [periplasm] <-> L-Leucine [cytosol] + Sodium [cytosol]

33. L LACt3
   L-Lactate [cytosol] + H+ [extracellular space] -> H+ [cytosol] + L-Lactate [extracellular space]
   Genes: WP_054814707.1

34. L lysine transport out via proton antiport reversible
   L-Lysine [cytosol] + H+ [extracellular space] -> H+ [cytosol] + L-Lysine [extracellular space]
   Genes: WP_054816674.1

35. D malate transport in via proton symport
   H+ [extracellular space] + D-Malate [extracellular space] -> H+ [cytosol] + D-Malate [cytosol]

36. Maltose transport via ABC system, EC 3.6.3.19
   ATP [cytosol] + H2O [cytosol] + Maltose [extracellular space] -> ADP [cytosol] + H+ [cytosol] + Maltose [cytosol] + Phosphate [cytosol]
   Genes: WP_054815372.1 and WP_054816417.1 and WP_082393372.1

37. MALTHPabc
   ATP [cytosol] + H2O [cytosol] + Maltoheptaose [extracellular space] -> ADP [cytosol] + H+ [cytosol] + Maltoheptaose [cytosol] + Phosphate [cytosol]
   Genes: WP_054815372.1 and WP_054816417.1 and WP_082393372.1

38. Magnesium transport via ABC system, EC 3.6.3.2
   ATP [cytosol] + H2O [cytosol] + Magnesium [extracellular space] -> ADP [cytosol] + H+ [cytosol] + Magnesium [cytosol] + Phosphate [cytosol]
   Genes: WP_082393357.1

39. Magnesium transport in/out via permease (no H+)
   Magnesium [extracellular space] -> Magnesium [cytosol]
   Genes: WP_054814545.1 or WP_054816363.1 or WP_082393526.1

40. Manganese transport in via proton symport
   H+ [extracellular space] + Mn2+ [extracellular space] -> H+ [cytosol] + Mn2+ [cytosol]
   Genes: WP_054815872.1

41. Methanesulfonate transport via ABC system
   ATP [cytosol] + H2O [cytosol] + Methanesulfonate [extracellular space] -> ADP [cytosol] + H+ [cytosol] + Methanesulfonate [cytosol] + Phosphate [cytosol]
   Genes: WP_054811365.1 and WP_082393093.1 and WP_082393406.1

42. Sodium proton antiporter (H:NA is 2)
   Sodium [cytosol] + 2 H+ [extracellular space] -> 2 H+ [cytosol] + Sodium [extracellular space]
   Genes: WP_054814073.1

43. O-antigen unit (O5) translocase
   H+ [periplasm] + Undecaprenyl diphosphate galactose-rhamnose-mannose-abequose-acetyl [cytosol] -> H+ [cytosol] + Undecaprenyl diphosphate galactose-rhamnose-mannose-abequose-acetyl [periplasm]

44. O-antigen unit (O5) translocase
   Undecaprenyl diphosphate galactose-rhamnose-mannose-abequose-acetyl [periplasm] -> Undecaprenyl diphosphate galactose-rhamnose-mannose-abequose-acetyl [extracellular space]

45. PACt2r
   H+ [extracellular space] + Phenylacetic acid [extracellular space] <-> H+ [cytosol] + Phenylacetic acid [cytosol]

46. Pdima translocase
   Phthiocerol dimycocerosate A (Mtb) [cytosol] -> Phthiocerol dimycocerosate A (Mtb) [extracellular space]
   Genes: WP_082393563.1

47. Phosphate transport via ABC system, EC 3.6.3.27
   ATP [cytosol] + H2O [cytosol] + Phosphate [extracellular space] -> ADP [cytosol] + H+ [cytosol] + 2 Phosphate [cytosol]
   Genes: WP_054816517.1

48. L-proline transport via ABC system
   ATP [cytosol] + H2O [cytosol] + L-Proline [extracellular space] -> ADP [cytosol] + H+ [cytosol] + Phosphate [cytosol] + L-Proline [cytosol]
   Genes: WP_054816370.1 and WP_054816371.1 and WP_054816372.1 and WP_082393532.1

49. D-ribose transport via ABC system, EC 3.6.3.17
   ATP [cytosol] + H2O [cytosol] + D-Ribose [extracellular space] -> ADP [cytosol] + H+ [cytosol] + Phosphate [cytosol] + D-Ribose [cytosol]
   Genes: WP_054815372.1 and WP_054816417.1 and WP_082393372.1

50. Sulfate transport in via proton symport
   H+ [extracellular space] + Sulfate [extracellular space] -> H+ [cytosol] + Sulfate [cytosol]
   Genes: WP_054811856.1

51. Sulfur diffusion
   Sulfur [extracellular space] <-> Sulfur [cytosol]
   Genes: none (spontaneous)

52. Sulfoacetate transport via ABC system
   ATP [cytosol] + H2O [cytosol] + Sulfoacetate [extracellular space] -> ADP [cytosol] + H+ [cytosol] + Phosphate [cytosol] + Sulfoacetate [cytosol]
   Genes: WP_054811365.1 and WP_082393093.1 and WP_082393406.1

53. Sulfate transport via ABC system, EC 3.6.3.25
   ATP [cytosol] + H2O [cytosol] + Sulfate [extracellular space] -> ADP [cytosol] + H+ [cytosol] + Phosphate [cytosol] + Sulfate [cytosol]
   Genes: WP_054811868.1 or (WP_054813485.1 and WP_054813486.1 and WP_054813487.1 and WP_054813625.1)

54. Tartrate/succinate antiporter
   Succinate [cytosol] + L-tartrate [extracellular space] <-> L-tartrate [cytosol] + Succinate [extracellular space]

55. Taurine transport via ABC system, EC 3.6.3.36
   ATP [cytosol] + H2O [cytosol] + Taurine [extracellular space] -> ADP [cytosol] + H+ [cytosol] + Phosphate [cytosol] + Taurine [cytosol]
   Genes: WP_054811365.1 and WP_082393093.1 and WP_082393406.1

56. L threonine reversible transport via proton symport
   H+ [extracellular space] + L-Threonine [extracellular space] <-> H+ [cytosol] + L-Threonine [cytosol]
   Genes: WP_082393123.1

57. Trehalose  transport via ABC system
   ATP [cytosol] + H2O [cytosol] + Trehalose [extracellular space] -> ADP [cytosol] + H+ [cytosol] + Phosphate [cytosol] + Trehalose [cytosol]
   Genes: WP_054815372.1 and WP_054816417.1 and WP_082393372.1

58. Thiosulfate transport via ABC system, EC 3.6.3.25
   ATP [cytosol] + H2O [cytosol] + Thiosulfate [extracellular space] -> ADP [cytosol] + H+ [cytosol] + Phosphate [cytosol] + Thiosulfate [cytosol]
   Genes: WP_054811868.1 or (WP_054813485.1 and WP_054813486.1 and WP_054813487.1 and WP_054813625.1)

59. Calcium efflux  via ABC system, EC 3.6.3, 3.6.3.8
   ATP [cytosol] + Calcium [cytosol] + H2O [cytosol] -> ADP [cytosol] + H+ [cytosol] + Phosphate [cytosol] + Calcium [extracellular space]
   Genes: WP_054812133.1

60. Citrate transport in via Ca complex
   Calcium [extracellular space] + Citrate [extracellular space] + H+ [extracellular space] -> Calcium [cytosol] + Citrate [cytosol] + H+ [cytosol]

61. Cadminum transport out via antiport
   Cadmium [cytosol] + H+ [extracellular space] + Potassium [extracellular space] -> H+ [cytosol] + Potassium [cytosol] + Cadmium [extracellular space]
   Genes: WP_054811184.1

62. NAKtr
   Potassium [cytosol] + Sodium [extracellular space] -> Sodium [cytosol] + Potassium [extracellular space]
   Genes: WP_054813587.1

63. Potassium ABC transporter, EC 3.6.3.12
   ATP [cytosol] + H2O [cytosol] + Potassium [extracellular space] -> ADP [cytosol] + H+ [cytosol] + Potassium [cytosol] + Phosphate [cytosol]
   Genes: WP_054813989.1 and WP_054813990.1 and WP_054813991.1

64. Potassium transport via uniport (facilitated diffusion)
   Potassium [extracellular space] -> Potassium [cytosol]
   Genes: WP_054814981.1

65. Zinc transport out via antiport
   Zinc [cytosol] + H+ [extracellular space] + Potassium [extracellular space] -> H+ [cytosol] + Potassium [cytosol] + Zinc [extracellular space]
   Genes: WP_054811184.1

66. Zinc transport via ABC system, EC 3.6.3.5
   ATP [cytosol] + H2O [cytosol] + Zinc [extracellular space] -> ADP [cytosol] + H+ [cytosol] + Phosphate [cytosol] + Zinc [cytosol]

67. Copper transport via ABC system, EC 3.6.3.4
   ATP [cytosol] + H2O [cytosol] + Cu2+ [extracellular space] -> ADP [cytosol] + Cu2+ [cytosol] + H+ [cytosol] + Phosphate [cytosol]
   Genes: WP_054811580.1

68. Copper export via ATPase, EC 3.6.3.4
   ATP [cytosol] + Cu2+ [cytosol] + H2O [cytosol] -> ADP [cytosol] + H+ [cytosol] + Phosphate [cytosol] + Cu2+ [extracellular space]
   Genes: WP_054811580.1 or WP_054811677.1 or WP_054813575.1 or WP_082392794.1

Genes: WP_082393521.1, WP_054811365.1, WP_082393093.1, WP_082393406.1, WP_054812133.1, WP_054811718.1, WP_054814657.1, WP_054811184.1, WP_054816370.1, WP_054816371.1, WP_054816372.1, WP_082393532.1, WP_082393526.1, WP_054811881.1, WP_054811580.1, WP_054811677.1, WP_054813575.1, WP_082392794.1, WP_054811567.1, WP_054811569.1, WP_054816813.1, WP_054816923.1, WP_054813639.1, WP_054811688.1, WP_054814594.1, WP_082393232.1, WP_082393256.1, WP_054811520.1, WP_054815372.1, WP_054816417.1, WP_082393372.1, WP_054814178.1, WP_054814406.1, WP_054814407.1, WP_082392902.1, WP_054812806.1, WP_054812807.1, WP_054815232.1, WP_054815233.1, WP_054815234.1, WP_082393362.1, WP_054811391.1, WP_054816185.1, WP_054814272.1, WP_054813989.1, WP_054813990.1, WP_054813991.1, WP_054814981.1, WP_054814707.1, WP_054816674.1, WP_082393357.1, WP_054814545.1, WP_054816363.1, WP_054815872.1, WP_054813587.1, WP_054814073.1, WP_082393563.1, WP_054816517.1, WP_054811856.1, WP_054811868.1, WP_054813485.1, WP_054813486.1, WP_054813487.1, WP_054813625.1, WP_082393123.1

Subsystem: Transport